L-arginine biosynthesis in Pistricoccus aurantiacus

Class: Amino-acid biosynthesis. Proteins placed by automatic annotation (unreviewed entries).

Sub-pathway: N(2)-acetyl-L-ornithine from L-glutamate
Step 1 of 4: amino-acid N-acetyltransferase (EC 2.3.1.1). Genes: argA (FGL86_01695, A0A5B8STA6)
  L-glutamate + acetyl-CoA = N-acetyl-L-glutamate + CoA + H(+) [RHEA:24292]
Step 1 of 4: amino-acid N-acetyltransferase (EC 2.3.1.1); glutamate N-acetyltransferase (EC 2.3.1.35). Genes: argJ (FGL86_14535, A0A5B8SU02)
  L-glutamate + acetyl-CoA = N-acetyl-L-glutamate + CoA + H(+) [RHEA:24292]
  N(2)-acetyl-L-ornithine + L-glutamate = N-acetyl-L-glutamate + L-ornithine [RHEA:15349]
Step 2 of 4: acetylglutamate kinase (EC 2.7.2.8). Genes: argB (FGL86_06465, A0A5B8SR78)
  N-acetyl-L-glutamate + ATP = N-acetyl-L-glutamyl 5-phosphate + ADP [RHEA:14629]
Step 3 of 4: N-acetyl-gamma-glutamyl-phosphate reductase (EC 1.2.1.38). Genes: argC (FGL86_04185, A0A5B8SPV1)
  N-acetyl-L-glutamate 5-semialdehyde + phosphate + NADP(+) = N-acetyl-L-glutamyl 5-phosphate + NADPH + H(+) [RHEA:21588]
Step 4 of 4: acetylornithine transaminase (EC 2.6.1.11). Genes: argD (FGL86_00830, A0A5B8SRI1)
  N(2)-acetyl-L-ornithine + 2-oxoglutarate = N-acetyl-L-glutamate 5-semialdehyde + L-glutamate [RHEA:18049]

Sub-pathway: carbamoyl phosphate from bicarbonate
Step 1 of 1: carbamoyl-phosphate synthase (glutamine-hydrolyzing) (EC 6.3.5.5). Genes: carA (FGL86_05315, A0A5B8SQQ0)
  hydrogencarbonate + L-glutamine + 2 ATP + H2O = carbamoyl phosphate + L-glutamate + 2 ADP + phosphate + 2 H(+) [RHEA:18633]
  L-glutamine + H2O = L-glutamate + NH4(+) [RHEA:15889]
Step 1 of 1: carbamoyl-phosphate synthase (glutamine-hydrolyzing) (EC 6.3.5.5); carbamoyl-phosphate synthase (ammonia) (EC 6.3.4.16). Genes: carB (FGL86_05320, A0A5B8SST4)
  hydrogencarbonate + L-glutamine + 2 ATP + H2O = carbamoyl phosphate + L-glutamate + 2 ADP + phosphate + 2 H(+) [RHEA:18633]
  hydrogencarbonate + NH4(+) + 2 ATP = carbamoyl phosphate + 2 ADP + phosphate + 2 H(+) [RHEA:18029]

Sub-pathway: L-arginine from L-ornithine and carbamoyl phosphate
Step 2 of 3: argininosuccinate synthase (EC 6.3.4.5). Genes: argG (FGL86_12205, A0A5B8SUN3)
  L-citrulline + L-aspartate + ATP = 2-(N(omega)-L-arginino)succinate + AMP + diphosphate + H(+) [RHEA:10932]
Step 3 of 3: argininosuccinate lyase (EC 4.3.2.1). Genes: argH (FGL86_05100, A0A5B8SU92)
  2-(N(omega)-L-arginino)succinate = fumarate + L-arginine [RHEA:24020]
